Organism: Panurus biarmicus. Proteins placed by automatic annotation (unreviewed entries).

Sub-pathway: L-glutamate 5-semialdehyde from L-glutamate
Step 2 of 2: glutamate-5-semialdehyde dehydrogenase (EC 1.2.1.41); glutamate 5-kinase (EC 2.7.2.11). Genes: Aldh18a1 (PANBIA_R11716, A0A7K6MPU4)
  L-glutamate 5-semialdehyde + phosphate + NADP(+) = L-glutamyl 5-phosphate + NADPH + H(+) [RHEA:19541]
  L-glutamate + ATP = L-glutamyl 5-phosphate + ADP [RHEA:14877]

Sub-pathway: L-glutamate 5-semialdehyde from L-ornithine
Step 1 of 1: ornithine aminotransferase (EC 2.6.1.13). Genes: Oat (PANBIA_R09254, A0A7K6MUJ0)
  a 2-oxocarboxylate + L-ornithine = L-glutamate 5-semialdehyde + an L-alpha-amino acid [RHEA:13877]
  L-ornithine + 2-oxoglutarate = L-glutamate 5-semialdehyde + L-glutamate [RHEA:25160]

Sub-pathway: L-proline from L-glutamate 5-semialdehyde
Step 1 of 1: pyrroline-5-carboxylate reductase (EC 1.5.1.2). Genes: Pycr3 (PANBIA_R01408, A0A7K6M083)
  L-proline + NADP(+) = (S)-1-pyrroline-5-carboxylate + NADPH + 2 H(+) [RHEA:14109]
  L-proline + NAD(+) = (S)-1-pyrroline-5-carboxylate + NADH + 2 H(+) [RHEA:14105]

Not placed at a step:
Other members. Genes: Pycr1 (PANBIA_R01520, A0A7K6M379)

Pathway: L-proline biosynthesis (amino-acid biosynthesis) in Panurus biarmicus.
